A KEGG organism pathway
Organism: Polynucleobacter yangtzensis (Prokaryotes > Bacteria > Betaproteobacteria > Polynucleobacter)
Projected from a reference pathway through KEGG orthologs, so not all of it need apply to this organism.

[Interactions and regulation (reference wiring, genes placed by orthology)]
PKF023_18050 [ptsI] activates ptsH by phosphorylation.
ptsH activates PKF023_18070 [manXa] by phosphorylation.
PKF023_18070 [manXa] is linked to D-Mannose 6-phosphate (relation type not given).
D-Mannose is linked to PKF023_18070 [manXa] (relation type not given).
Nitrogen is linked to ptsN (relation type not given).

[Genes]
PKF023_18050: phosphoenolpyruvate-protein phosphotransferase [K08483; EC 2.7.3.9]
ptsH (PKF023_18060): phosphocarrier protein HPr [K02784]
PKF023_18070: PTS mannose transporter subunit IIA [K02793; EC 2.7.1.191]
ptsN (PKF023_17670): PTS IIA-like nitrogen-regulatory protein PtsN [K02806; EC 2.7.1.-]

The pathway described above: Phosphotransferase system (PTS) - Polynucleobacter yangtzensis
KEGG pathway pyt02060
Class: Environmental Information Processing > Membrane transport
